EMBL GEMs Hirschia baltica ATCC 49814: Propanoate metabolism
Organism: Hirschia baltica ATCC 49814
3 reactions and 3 genes.
The model file names no subsystems; reactions are grouped by the subsystem or pathway that their identifiers have in BiGG, VMH, KEGG or MetaCyc, so a group may be only a fragment of its pathway.

1. Acetyl-CoA synthase (propionate), EC 6.2.1.17
   ATP + CoA + Propionate (n-C3:0) => AMP + Propanoyl-CoA + Diphosphate  (cytosol)
   Genes: WP_015827727.1

2. Propionyl-CoA carboxylase, EC 6.4.1.3
   ATP + Bicarbonate + Propanoyl-CoA => ADP + H+ + (S)-Methylmalonyl-CoA + Phosphate  (cytosol)
   Genes: WP_015827327.1

3. (S)-Methylmalonate semialdehyde:NAD+ oxidoreductase (CoA-propanoylating), EC 1.2.1.27
   CoA + NAD+ + (S)-Methylmalonate semialdehyde => CO2 + NADH + Propanoyl-CoA  (cytosol)
   Genes: WP_015828527.1